Pyrimidine synthesis in Acinetobacter lwoffii SH145
Subsystem of AGORA2 Acinetobacter lwoffii SH145, a genome-scale metabolic model of Acinetobacter lwoffii SH145, version 2.01. It holds 9 reactions and 17 genes.

1. Carbamoyl-Phosphate Synthase (Glutamine-Hydrolysing), EC 6.3.5.5
   2 ATP + L-glutamine + H2O + Bicarbonate → 2 ADP + Carbamoyl phosphate + L-glutamate + 2 H+ + phosphate  (cytosol)
   Genes: 575588.3.1768_4.peg or 575588.3.1769_1.peg
   Rhea 18636; KEGG R00575; MetaNetX MNXR96485

2. aspartate carbamoyltransferase, EC 2.1.3.2
   L-aspartate + Carbamoyl phosphate → N-Carbamoyl-L-aspartate + H+ + phosphate  (cytosol)
   Genes: 575588.3.1333_5.peg
   Rhea 20016; KEGG R01397; MetaNetX MNXR96080

3. Dihydroorotase, EC 3.5.2.3
   (S)-dihydroorotate + H2O ⇌ N-Carbamoyl-L-aspartate + H+  (cytosol)
   Genes: 575588.3.1140_6.peg or 575588.3.1332_6.peg
   Rhea 24299; KEGG R01993; MetaNetX MNXR97428

4. CTP Synthase (Glutamine), EC 6.3.4.2
   ATP + L-glutamine + H2O + UTP → ADP + CTP + L-glutamate + 2 H+ + phosphate  (cytosol)
   Genes: 575588.3.588_19.peg
   Rhea 26429; KEGG R00573; MetaNetX MNXR96945

5. dihydoorotic acid dehydrogenase (quinone8), EC 1.3.5.2
   (S)-dihydroorotate + Ubiquinone-8 → Orotate + Ubiquinol-8  (cytosol)
   Genes: 575588.3.1301_7.peg
   MetaNetX MNXR68704

6. Orotidine-5-phosphate pyrophosphate phosphoribosyltransferase, EC 2.4.2.10
   Orotate + 5-Phospho-alpha-D-ribose 1-diphosphate → Orotidine 5-phosphate + Diphosphate  (cytosol)
   Genes: 575588.3.2308_13.peg
   MetaNetX MNXR69599

7. Orotidine-5-Phosphate Decarboxylase, EC 4.1.1.23
   H+ + Orotidine 5-phosphate → CO2 + UMP  (cytosol)
   Genes: 575588.3.693_14.peg
   Rhea 11599; KEGG R00965; MetaNetX MNXR102190

8. dihydroorotic acid (menaquinone-8), EC 1.3.5.2
   (S)-dihydroorotate + Menaquinone 8 → Menaquinol 8 + Orotate  (cytosol)
   Genes: 575588.3.1301_7.peg
   MetaNetX MNXR26702

9. yUMP synthetase, EC 4.2.1.70
   alpha-D-Ribose 5-phosphate + uracil ⇌ H2O + Pseudouridine 5-phosphate  (cytosol)
   Genes: (HMPREF0017_RS12900 and (HMPREF0017_RS00945 or HMPREF0017_RS03010)) or (HMPREF0017_RS01135 and unknown gene and HMPREF0017_RS02785 and unknown gene and HMPREF0017_RS09200 and (HMPREF0017_RS13655 or HMPREF0017_RS07245))
   MetaNetX MNXR70083

Genes: 575588.3.1333_5.peg, 575588.3.1768_4.peg, 575588.3.1769_1.peg, 575588.3.588_19.peg, 575588.3.1301_7.peg, 575588.3.1140_6.peg, 575588.3.1332_6.peg, 575588.3.693_14.peg, 575588.3.2308_13.peg, HMPREF0017_RS12900, HMPREF0017_RS00945, HMPREF0017_RS03010, HMPREF0017_RS01135, HMPREF0017_RS02785, HMPREF0017_RS09200, HMPREF0017_RS13655, HMPREF0017_RS07245